Ubiquitin mediated proteolysis - Glossina fuscipes (tsetse fly)
KEGG pathway gfs04120
Organism: Glossina fuscipes (tsetse fly) (Eukaryotes > Animals > Insects > Diptera)
Derived from the reference map by orthology, which does not show that the pathway is active here.
Class: Genetic Information Processing > Folding, sorting and degradation

Genes
  119641426: polyubiquitin-like [K08770]
  119644684: LOW QUALITY PROTEIN: polyubiquitin-B-like [K08770]
  RpL40 (119635427): ubiquitin-60S ribosomal protein L40 [K02927]
  119644598: ubiquitin-60S ribosomal protein L40-like [K02927]
  RpS27A (119633320): ubiquitin-40S ribosomal protein S27a [K02977]
  Uba1 (119636525): ubiquitin-like modifier-activating enzyme 1 [K03178; EC 6.2.1.45]
  Aos1 (119638951): SUMO-activating enzyme subunit 1 [K10684; EC 6.2.1.45]
  119639916: SUMO-activating enzyme subunit 2-like [K10685; EC 6.2.1.45]
  Uba2 (119645340): SUMO-activating enzyme subunit 2 [K10685; EC 6.2.1.45]
  Uba3 (119631510): nedd8-activating enzyme E1 catalytic subunit [K10686; EC 6.2.1.64]
  Ubc6 (119639923): ubiquitin-conjugating enzyme E2-17 kDa [K10573; EC 2.3.2.23]
  vih (119643693): ubiquitin-conjugating enzyme E2 [K06688; EC 2.3.2.23]
